MapMan bin: Cell wall organisation > hemicellulose > xyloglucan > modification and degradation > xyloglucan O-acetyltransferase (AXY9)
Species: Capsicum annuum
Database: MapMan bin assignment (PLAZA 5.0)
Identifier: 21.2.1.2.1
Parent bin: Cell wall organisation > hemicellulose > xyloglucan > modification and degradation

Genes assigned to this bin (2):
- CAN.G1681.7
- CAN.G404.4
